VEGF signaling pathway - Protobothrops mucrosquamatus (Taiwan habu)
KEGG pathway pmur04370
Organism: Protobothrops mucrosquamatus (Taiwan habu) (Eukaryotes > Animals > Reptiles > Squamata)
Derived from the reference map by orthology, which does not show that the pathway is active here.
Class: Environmental Information Processing > Signal transduction

There is now much evidence that VEGFR-2 is the major mediator of VEGF-driven responses in endothelial cells and it is considered to be a crucial signal transducer in both physiologic and pathologic angiogenesis. The binding of VEGF to VEGFR-2 leads to a cascade of different signaling pathways, resulting in the up-regulation of genes involved in mediating the proliferation and migration of endothelial cells and promoting their survival and vascular permeability. For example, the binding of VEGF to VEGFR-2 leads to dimerization of the receptor, followed by intracellular activation of the PLCgamma;PKC-Raf kinase-MEK-mitogen-activated protein kinase (MAPK) pathway and subsequent initiation of DNA synthesis and cell growth, whereas activation of the phosphatidylinositol 3' -kinase (PI3K)-Akt pathway leads to increased endothelial-cell survival. Activation of PI3K, FAK, and p38 MAPK is implicated in cell migration signaling.

## Interactions and regulation (reference wiring, genes placed by orthology)
Key: -> activation, -| inhibition, => induced expression, =| repressed expression, --- binding, -+- dissociation, ..> indirect effect, -/- lost interaction, ... state change.
VEGFA/107291631 [VEGFA] -> KDR
KDR -> PLCG1/PLCG2/107298984 [PLCG1]; 107298759 [SHC2]; PXN; CDC42; PIK3CA group (PIK3CA, PIK3CB, PIK3CD, PIK3R2, PIK3R1, 107284997 [PIK3CA_B_D], 107283596 [PIK3R1_2_3]); SRC
PLCG1/PLCG2/107298984 [PLCG1] -> PPP3CC/PPP3CA; PLA2G4A group (PLA2G4A, 107282383 [PLA2G4], 107287425 [PLA2G4], 107287426 [PLA2G4], 107287427 [PLA2G4], 107287428 [PLA2G4], 107287429 [PLA2G4], 107287430 [PLA2G4], 107287431 [PLA2G4], 107293326 [PLA2G4], 107293327 [PLA2G4], 107295750 [PLA2G4], 107295751 [PLA2G4], 107300179 [PLA2G4], 114922215 [PLA2G4]) via Calcium cation
PLCG1/PLCG2/107298984 [PLCG1] -> PRKCB/107282442 [PRKCG]/107288141 [PRKCG] via Diacylglycerol
PRKCB/107282442 [PRKCG]/107288141 [PRKCG] -> 107295520 [RAF1]
PRKCB/107282442 [PRKCG]/107288141 [PRKCG] -> SPHK2/SPHK1 (phosphorylation)
SPHK2/SPHK1 ..> HRAS group (HRAS, KRAS, NRAS, 107282493 [KRAS], 107296269 [KRAS])
HRAS group -> 107295520 [RAF1]
107295520 [RAF1] -> MAP2K1/MAP2K2 (phosphorylation)
MAP2K1/MAP2K2 -> MAPK1/107282702 [ERK]/107293871 [ERK] (phosphorylation)
MAPK1/107282702 [ERK]/107293871 [ERK] -> PLA2G4A group
PPP3CC/PPP3CA -> NFATC2 (dephosphorylation)
NFATC2 => PTGS2
SRC -> PIK3CA group
PIK3CA group -> RAC1/RAC2/RAC3; AKT2/AKT3/AKT1 via Phosphatidylinositol-3,4,5-trisphosphate
AKT2/AKT3/AKT1 -| CASP9; BAD/107301245 [BAD] (phosphorylation)
CDC42 -> MAPK12 group (MAPK12, MAPK11, MAPK14, MAPK13)
MAPK12 group -> 107285863 [MAPKAPK3] (phosphorylation)
107285863 [MAPKAPK3] -> HSPB1 (phosphorylation)

## Genes
107284997: phosphatidylinositol-4,5-bisphosphate 3-kinase catalytic subunit alpha/beta/delta [K00922; EC 2.7.1.153]
PIK3CA (107285699): phosphatidylinositol 4,5-bisphosphate 3-kinase catalytic subunit alpha isoform [K00922; EC 2.7.1.153]
PIK3CB (107292269): phosphatidylinositol 4,5-bisphosphate 3-kinase catalytic subunit beta isoform [K00922; EC 2.7.1.153]
PIK3CD (107292340): phosphatidylinositol 4,5-bisphosphate 3-kinase catalytic subunit delta isoform [K00922; EC 2.7.1.153]
PLCG1 (107287257): 1-phosphatidylinositol 4,5-bisphosphate phosphodiesterase gamma-1 [K01116; EC 3.1.4.11]
107298984: phosphatidylinositol phospholipase C, gamma-1 [K01116; EC 3.1.4.11]
BAD (107299065): bcl2-associated agonist of cell death [K02158]
107301245: Bcl-2-antagonist of cell death [K02158]
PIK3R2 (107282273): phosphatidylinositol 3-kinase regulatory subunit beta [K02649]
107283596: phosphoinositide-3-kinase regulatory subunit alpha/beta/delta [K02649]
PIK3R1 (107286152): phosphatidylinositol 3-kinase regulatory subunit alpha isoform X1 [K02649]
HRAS (107287923): GTPase HRas [K02833]
PPP3CC (107289259): serine/threonine-protein phosphatase 2B catalytic subunit gamma isoform [K04348; EC 3.1.3.16]
PPP3CA (107298959): serine/threonine-protein phosphatase 2B catalytic subunit alpha isoform isoform X1 [K04348; EC 3.1.3.16]
107295520: RAF proto-oncogene serine/threonine-protein kinase [K04366; EC 2.7.11.1]
MAP2K1 (107283932): dual specificity mitogen-activated protein kinase kinase 1 [K04368; EC 2.7.12.2]
MAP2K2 (107295320): dual specificity mitogen-activated protein kinase kinase 2 [K04369; EC 2.7.12.2]
107282702: mitogen-activated protein kinase 1-like [K04371; EC 2.7.11.24]
MAPK1 (107293420): mitogen-activated protein kinase 1 [K04371; EC 2.7.11.24]
107293871: mitogen-activated protein kinase 1 [K04371; EC 2.7.11.24]
RAC1 (107285491): ras-related C3 botulinum toxin substrate 1 isoform X1 [K04392]
CDC42 (107290017): cell division control protein 42 homolog isoform X1 [K04393]
CASP9 (107291376): caspase-9 [K04399; EC 3.4.22.62]
MAPK12 (107286325): mitogen-activated protein kinase 12 [K04441; EC 2.7.11.24]
MAPK11 (107286326): mitogen-activated protein kinase 11 [K04441; EC 2.7.11.24]
MAPK14 (107292823): mitogen-activated protein kinase 14 isoform X1 [K04441; EC 2.7.11.24]
MAPK13 (107292825): mitogen-activated protein kinase 13 [K04441; EC 2.7.11.24]
107285863: mitogen-activated protein kinase-activated protein kinase 3 [K04444; EC 2.7.11.1]
HSPB1 (107294601): heat shock protein beta-1 [K04455]
AKT2 (107285678): RAC-beta serine/threonine-protein kinase isoform X1 [K04456; EC 2.7.11.1]
AKT3 (107292994): RAC-gamma serine/threonine-protein kinase [K04456; EC 2.7.11.1]
AKT1 (107302433): RAC-alpha serine/threonine-protein kinase [K04456; EC 2.7.11.1]
SPHK2 (107283100): sphingosine kinase [K04718; EC 2.7.1.91]
SPHK1 (107290062): sphingosine kinase [K04718; EC 2.7.1.91]
KDR (107295912): kinase insert domain protein receptor [K05098; EC 2.7.10.1]
VEGFA (107289233): vascular endothelial growth factor A isoform X1 [K05448]
107291631: vascular endothelial growth factor A [K05448]
SRC (107287254): proto-oncogene tyrosine-protein kinase Src [K05704; EC 2.7.10.2]
PXN (107288824): paxillin [K05760]
PLCG2 (107292601): 1-phosphatidylinositol 4,5-bisphosphate phosphodiesterase gamma-2 [K05859; EC 3.1.4.11]
107282493: GTPase KRas [K07827]
KRAS (107295639): GTPase KRas isoform X1 [K07827]
107296269: GTPase KRas [K07827]
NRAS (107284053): GTPase NRas [K07828]
RAC2 (107302789): ras-related C3 botulinum toxin substrate 2 [K07860]
RAC3 (107288862): ras-related C3 botulinum toxin substrate 3 [K07861]
PTGS2 (107285158): prostaglandin-endoperoxide synthase 2 [K11987; EC 1.14.99.1]
107282383: cytosolic phospholipase A2 [K16342; EC 3.1.1.4]
PLA2G4A (107285159): cytosolic phospholipase A2 [K16342; EC 3.1.1.4]
107287425: cytosolic phospholipase A2 [K16342; EC 3.1.1.4]
107287426: cytosolic phospholipase A2 [K16342; EC 3.1.1.4]
107287427: cytosolic phospholipase A2 [K16342; EC 3.1.1.4]
107287428: cytosolic phospholipase A2 [K16342; EC 3.1.1.4]
107287429: cytosolic phospholipase A2 [K16342; EC 3.1.1.4]
107287430: cytosolic phospholipase A2 [K16342; EC 3.1.1.4]
107287431: cytosolic phospholipase A2 [K16342; EC 3.1.1.4]
107293326: cytosolic phospholipase A2 [K16342; EC 3.1.1.4]
107293327: cytosolic phospholipase A2 [K16342; EC 3.1.1.4]
107295750: cytosolic phospholipase A2 [K16342; EC 3.1.1.4]
107295751: cytosolic phospholipase A2 [K16342; EC 3.1.1.4]
107300179: cytosolic phospholipase A2 [K16342; EC 3.1.1.4]
114922215: cytosolic phospholipase A2 [K16342; EC 3.1.1.4]
NFATC2 (107286073): nuclear factor of activated T-cells, cytoplasmic 2 [K17332]
107298759: SHC-transforming protein 2 [K17447]
PRKCB (107285104): protein kinase C beta type [K19662; EC 2.7.11.13]
107282442: classical protein kinase C gamma type [K19663; EC 2.7.11.13]
107288141: classical protein kinase C gamma type [K19663; EC 2.7.11.13]
